# Protein homeostasis > ubiquitin-proteasome system > membrane-associated protein degradation > ER-associated protein degradation (ERAD) > HRD1 E3 ubiquitin ligase complex > adaptor protein component HRD3

Organism: Panicum hallii
Source: MapMan bin assignment (PLAZA 5.0)

Genes assigned to this bin (1):
- Pahal.9G525500

Identifier: 19.2.4.2.1.3
Parent bin: Protein homeostasis > ubiquitin-proteasome system > membrane-associated protein degradation > ER-associated protein degradation (ERAD) > HRD1 E3 ubiquitin ligase complex
